Glycerophospholipid metabolism in Inconstantimicrobium porci

Class: Membrane lipid metabolism. Proteins placed by automatic annotation (unreviewed entries).

Other members. Genes: FYJ33_06000 (A0A7X2MXM6)
